Azotemia
Mus musculus, Rat Genome Database disease ontology annotations

A biochemical abnormality referring to an elevation of BLOOD UREA NITROGEN and CREATININE. Azotemia can be produced by KIDNEY DISEASES or other extrarenal disorders. When azotemia becomes associated with a constellation of clinical signs, it is termed UREMIA.

Identifier: DOID:9000445
Parent terms: is a uremia; is a Pathologic Processes
Evidence codes: ISO sequence orthology

Genes annotated directly (6):
- Gh (growth hormone): ISO from CTD PMID:14728886
- Gata3 (GATA binding protein 3): ISO from ClinVar PMID:25741868
- Umod (uromodulin): ISO from ClinVar PMID:21868615
- Ocrl (OCRL, inositol polyphosphate-5-phosphatase): ISO from ClinVar PMID:19390221
- Ren1 (renin 1 structural): ISO from CTD PMID:6338847
- Cubn (cubilin): ISO from ClinVar
